FOXM1: predicted functional interactions
Reactome functional interaction network. Organism: Homo sapiens.

FOXM1 has a predicted functional interaction (classifier score) with ATAD2 (0.94), AURKB (0.96), BIRC5 (0.97), BLM (0.95), BRCA1 (0.91), CCNF (0.94), CDC20 (0.97), CDC25A (0.98), CDC25C (0.98), CDKN3 (0.94), CENPF (0.98), CHAF1A (0.94), CHAF1B (0.93), CHEK1 (0.93), CLSPN (0.93), CTNNB1 (0.92), DDIAS (0.89), DEPDC1 (0.96), DLGAP5 (0.97), DNMT1 (0.89), DTL (0.97), E2F1 (0.91), E2F2 (0.90), E2F7 (0.92), E2F8 (0.89), ECT2 (0.89), EME1 (0.90), ERCC6L (0.96), EXO1 (0.98), EZH2 (0.95), FANCA (0.94), FANCD2 (0.91), FANCI (0.96), FBXO5 (0.94), FBXW7 (0.92), FEN1 (0.92), FOXO3 (0.88), GTSE1 (0.98), KIF14 (0.98), KIF20B (0.89), KIF22 (0.94), MCM10 (0.98), MCM7 (0.93), MELK (0.98), NEIL3 (0.94), NSD2 (0.92), PARPBP (0.88), PBK (0.96), PCLAF (0.88), POLQ (0.97), PRC1 (0.98), PRR11 (0.92), PTTG1 (0.93), RAD51 (0.97), RAD51AP1 (0.94), RAD54L (0.97), RFC5 (0.89), TICRR (0.94), TIMELESS (0.96), TOP2A (0.98), TTK (0.96), UBE2T (0.93), UHRF1 (0.95), WDHD1 (0.95), WDR76 (0.92), XRCC2 (0.93), ZBTB3 (0.88), ZNF367 (0.88).